KBase model GCF_000019485.1: Ubiquinone and other terpenoid-quinone biosynthesis
Organism: Picosynechococcus sp. PCC 7002
18 reactions and 14 genes.
The model file names no subsystems; reactions are grouped by the subsystem or pathway that their identifiers have in BiGG, VMH, KEGG or MetaCyc, so a group may be only a fragment of its pathway.

1. rxn03397_c0, EC 2.1.1.201
   S-Adenosyl-L-methionine + 2-Octaprenyl-6-methoxy-1,4-benzoquinone -> S-Adenosyl-homocysteine + H+ + 2-Octaprenyl-3-methyl-6-methoxy-1,4-benzoquinone  (cytosol)
   Genes: SYNPCC7002_RS04080 and SYNPCC7002_RS04020

2. 2-Octaprenyl-3-methyl-6-methoxy-1,4-benzoquinone ,NADPH2:oxygen oxidoreductase, EC 1.14.13.-
   NADPH + O2 + H+ + 2-Octaprenyl-3-methyl-6-methoxy-1,4-benzoquinone -> H2O + NADP + 2-Octaprenyl-3-methyl-5-hydroxy-6-methoxy-1,4-benzoquinone  (cytosol)

3. 3-demethylubiquinone-9 3-o-methyltransferase, EC 2.1.1.64
   S-Adenosyl-L-methionine + 2-Octaprenyl-3-methyl-5-hydroxy-6-methoxy-1,4-benzoquinone -> S-Adenosyl-homocysteine + H+ + Ubiquinone-8  (cytosol)

4. L-Tyrosine:2-oxoglutarate aminotransferase, EC 2.6.1.1, 2.6.1.5, 2.6.1.57
   2-Oxoglutarate + L-Tyrosine <-> L-Glutamate + p-hydroxyphenylpyruvate  (cytosol)
   Genes: (SYNPCC7002_RS02540 and SYNPCC7002_RS01445) or SYNPCC7002_RS02535

5. 4-Hydroxyphenylpyruvate:oxygen oxidoreductase (hydroxylating,decarboxylating), EC 1.13.11.27
   O2 + p-hydroxyphenylpyruvate <-> CO2 + Homogentisate  (cytosol)
   Genes: SYNPCC7002_RS13410

6. rxn04674, EC 2.1.1.163
   S-Adenosyl-L-methionine + Demethylphylloquinone -> S-Adenosyl-homocysteine + H+ + Vitamin K1  (cytosol)
   Genes: (SYNPCC7002_RS04080 and SYNPCC7002_RS04020) or (SYNPCC7002_RS04080 and SYNPCC7002_RS04020)

7. Chorismate hydroxymutase, EC 5.4.4.2, 5.4.99.6
   Chorismate <-> Isochorismate  (cytosol)
   Genes: SYNPCC7002_RS04985

8. 2-succinyl-5-enolpyruvyl-6-hydroxy-3-cyclohexene-1-carboxylate synthase, EC 2.2.1.9
   2-Oxoglutarate + H+ + Isochorismate -> CO2 + 2-Succinyl-5-enolpyruvyl-6-hydroxy-3-cyclohexene-1-carboxylate  (cytosol)
   Genes: SYNPCC7002_RS07675

9. 2-succinyl-6-hydroxy-2,4-cyclohexadiene-1-carboxylate synthase, EC 4.2.99.20
   2-Succinyl-5-enolpyruvyl-6-hydroxy-3-cyclohexene-1-carboxylate -> Pyruvate + SHCHC  (cytosol)

10. (1R,6R)-6-hydroxy-2-succinylcyclohexa-2,4-diene-1-carboxylate hydrolyase (2-succinylbenzoate-forming), EC 4.2.1.113
   SHCHC -> H2O + Succinylbenzoate  (cytosol)
   Genes: SYNPCC7002_RS13100

11. O-Succinylbenzoate:CoA ligase (AMP-forming), EC 6.2.1.26
   ATP + CoA + Succinylbenzoate -> PPi + AMP + H+ + Succinylbenzoyl-CoA  (cytosol)
   Genes: SYNPCC7002_RS06255

12. O-Succinylbenzoyl-CoA 1,4-dihydroxy-2-naphthoate-lyase, EC 4.1.3.36
   Succinylbenzoyl-CoA -> CoA + 1-4-Dihydroxy-2-naphthoate  (cytosol)
   Genes: SYNPCC7002_RS01325

13. 4-(2-carboxyphenyl)-4-oxobutanoyl-CoA dehydratase (cyclizing), EC 4.1.3.36
   H+ + Succinylbenzoyl-CoA -> H2O + 1,4-Dihydroxy-2-naphthoyl-CoA  (cytosol)
   Genes: SYNPCC7002_RS01325

14. S-adenosyl-L-methionine:3-(all-trans-octaprenyl)benzene-1,2-diol 2-O-methyltransferase, EC 2.1.1.222
   S-Adenosyl-L-methionine + 2-Octaprenyl-6-hydroxyphenol -> S-Adenosyl-homocysteine + H+ + 2-Octaprenyl-6-methoxyphenol  (cytosol)

15. chorismate pyruvate-lyase (4-hydroxybenzoate-forming), EC 4.1.3.40
   Chorismate -> Pyruvate + 4-Hydroxybenzoate  (cytosol)

16. solanesyl-diphosphate:4-hydroxybenzoate nonaprenyltransferase, EC 2.5.1.39
   4-Hydroxybenzoate + Solanesyl diphosphate <-> PPi + H+ + Nonaprenyl-4-hydroxybenzoate  (cytosol)
   Genes: SYNPCC7002_RS07005

17. all-trans-octaprenyl-diphosphate:4-hydroxybenzoate 3-octaprenyltransferase, EC 2.5.1.-, 2.5.1.39
   4-Hydroxybenzoate + Farnesylfarnesylgeraniol -> PPi + H+ + 3-Octaprenyl-4-hydroxybenzoate  (cytosol)
   Genes: SYNPCC7002_RS07005

18. 3-octaprenyl-4-hydroxybenzoate carboxy-lyase, EC 4.1.1.-
   H+ + 3-Octaprenyl-4-hydroxybenzoate -> CO2 + 2-Octaprenylphenol  (cytosol)
   Genes: SYNPCC7002_RS05555 or SYNPCC7002_RS07060